1,4-dihydroxy-2-naphthoate biosynthesis in Flagellimonas meridianipacifica

Class: Quinol/quinone metabolism. Proteins placed by automatic annotation (unreviewed entries).

Sub-pathway: 1,4-dihydroxy-2-naphthoate from chorismate
Step 2 of 7: 2-succinyl-5-enolpyruvyl-6-hydroxy-3-cyclohexene-1-carboxylic-acid synthase (EC 2.2.1.9). Genes: menD (CLV81_3583, A0A2T0MCF5)
  isochorismate + 2-oxoglutarate + H(+) = 5-enolpyruvoyl-6-hydroxy-2-succinyl-cyclohex-3-ene-1-carboxylate + CO2 [RHEA:25593]
Step 6 of 7: 1,4-dihydroxy-2-naphthoyl-CoA synthase (EC 4.1.3.36). Genes: menB (CLV81_3421, A0A2T0MC08)
  2-succinylbenzoyl-CoA + H(+) = 1,4-dihydroxy-2-naphthoyl-CoA + H2O [RHEA:26562]
